Glyoxylate and dicarboxylate metabolism in Lachnospiraceae nov ERR1203950
Subsystem of AGORA2 Lachnospiraceae nov ERR1203950, a genome-scale metabolic model of Lachnospiraceae nov ERR1203950, version 2.01. It holds 4 reactions and 8 genes.
Reactions are grouped by the subsystem they have in other AGORA2 strains.

1. Glyoxylate Oxidase (GLXO1)
   glyoxylate + H2O + NAD+ → 2 H+ + NADH + oxalate(2-)  (cytoplasm)
   Genes: ERR1203950.contigs.RAST.CDS.1497

2. lacaldehyde reductase (S-propane-1,2-diol forming) (LCARS), EC 1.1.1.77
   H+ + (S)-lactaldehyde + NADH ⇌ (S)-propane-1,2-diol + NAD+  (cytoplasm)
   Genes: ERR1203950.contigs.RAST.CDS.1617

3. Phosphoglycolate Phosphatase (PGLYCP), EC 3.1.3.18
   2-phosphonatoglycolate(3-) + H2O → glycolate + phosphate  (cytoplasm)
   Genes: ERR1203950.contigs.RAST.CDS.1748 or ERR1203950.contigs.RAST.CDS.1942

4. L(+)-tartrate dehydratase (TARTD), EC 4.2.1.32
   L-tartrate → H2O + Oxaloacetate  (cytoplasm)
   Genes: ERR1203950.contigs.RAST.CDS.868 or ERR1203950.contigs.RAST.CDS.2078 or ERR1203950.contigs.RAST.CDS.2077 or ERR1203950.contigs.RAST.CDS.869

Genes: ERR1203950.contigs.RAST.CDS.1497, ERR1203950.contigs.RAST.CDS.1617, ERR1203950.contigs.RAST.CDS.1748, ERR1203950.contigs.RAST.CDS.1942, ERR1203950.contigs.RAST.CDS.868, ERR1203950.contigs.RAST.CDS.2078, ERR1203950.contigs.RAST.CDS.2077, ERR1203950.contigs.RAST.CDS.869